# Photosynthesis > photorespiration > hydroxypyruvate reductase activities > peroxisomal hydroxypyruvate reductase (HPR1)

Organism: Spirodela polyrhiza
Source: MapMan bin assignment (MapMan store resource 545)

Genes assigned to this bin (1):
- spipo0g0129800

Identifier: 1.3.6.1
Parent bin: Photosynthesis > photorespiration > hydroxypyruvate reductase activities
